A KEGG organism pathway
Organism: Tumebacillus avium (Prokaryotes > Bacteria > Bacilli > Tumebacillus)
Genes are placed on KEGG's reference pathway by orthology. The organism may not use every step.

## Reaction sequence 1 (genes listed for only part of it)
Step 1: UDP-N-acetyl-alpha-D-glucosamine => UDP-N-acetyl-2-amino-2-deoxy-D-glucuronate. UDP-N-acetyl-alpha-D-glucosamine + 2 NAD+ + H2O <=> UDP-N-acetyl-2-amino-2-deoxy-D-glucuronate + 2 NADH + 2 H+ (R00421, EC 1.1.1.136). Catalysed by UDP-N-acetyl-D-glucosamine/UDP-N-acetyl-D-galactosamine dehydrogenase: CBW65_09260.
Step 2: UDP-N-acetyl-2-amino-2-deoxy-D-glucuronate <=> UDP-N-acetyl-D-galactosaminuronic acid. Reaction R08706. No gene is listed for this step.
Step 3: From the substrate of step 1: UDP-N-acetyl-alpha-D-glucosamine => UDP-N-acetyl-D-galactosamine. Reaction R00418. No gene is listed for this step.
Step 4: UDP-N-acetyl-D-galactosamine => UDP-N-acetyl-D-galactosaminuronic acid. UDP-N-acetyl-D-galactosamine + 2 NAD+ + H2O <=> UDP-N-acetyl-D-galactosaminuronic acid + 2 NADH + 2 H+ (R06894, EC 1.1.1.-). Catalysed by UDP-N-acetyl-D-glucosamine/UDP-N-acetyl-D-galactosamine dehydrogenase: CBW65_09260.

## Further reactions
* UDP-glucose => UDP-glucuronate. UDP-glucose + H2O + 2 NAD+ <=> UDP-glucuronate + 2 NADH + 2 H+ (R00286, EC 1.1.1.22). Catalysed by UDPglucose 6-dehydrogenase: CBW65_20350.
* D-Glucose 1-phosphate => dTDP-glucose. dTTP + D-Glucose 1-phosphate <=> Diphosphate + dTDP-glucose (R02328, EC 2.7.7.24). Catalysed by glucose-1-phosphate thymidylyltransferase: CBW65_20345.
* GDP-4-dehydro-6-deoxy-D-mannose => GDP-4-amino-4,6-dideoxy-alpha-D-mannose. GDP-4-amino-4,6-dideoxy-alpha-D-mannose + 2-Oxoglutarate <=> GDP-4-dehydro-6-deoxy-D-mannose + L-Glutamate (R10460, EC 2.6.1.102). Catalysed by perosamine synthetase: CBW65_04560, CBW65_09280.
* UDP-N-acetyl-alpha-D-glucosamine <=> UDP-N-acetyl-D-mannosamine (R00420, EC 5.1.3.14). Catalysed by UDP-N-acetylglucosamine 2-epimerase (non-hydrolysing): CBW65_05200.
* D-Mannose 1-phosphate <=> GDP-mannose. GTP + D-Mannose 1-phosphate <=> Diphosphate + GDP-mannose (R00885, EC 2.7.7.13). Catalysed by mannose-1-phosphate guanylyltransferase: CBW65_21705.
* N-Acetyl-alpha-D-glucosamine 1-phosphate => UDP-N-acetyl-alpha-D-glucosamine. UTP + N-Acetyl-alpha-D-glucosamine 1-phosphate <=> Diphosphate + UDP-N-acetyl-alpha-D-glucosamine (R00416, EC 2.7.7.23). Catalysed by bifunctional UDP-N-acetylglucosamine pyrophosphorylase / glucosamine-1-phosphate N-acetyltransferase: CBW65_07700.

## Other genes on the map
* CBW65_10615: UDP-glucose 4-epimerase [K01784; EC 5.1.3.2]
* CBW65_09255: capsular biosynthesis protein CpsI [K08679; EC 5.1.3.6]

Name of this pathway: O-Antigen nucleotide sugar biosynthesis - Tumebacillus avium
KEGG pathway tum00541
Class: Metabolism > Glycan biosynthesis and metabolism
